Path2Models BMID000000141354: Glycosaminoglycan degradation
Organism: Drosophila pseudoobscura pseudoobscura
13 reactions and 14 genes.
The model assigns no subsystems; reactions are grouped by the KEGG pathway of their KEGG reaction, so a group may be only a fragment of its pathway. Arrows are two-way because the pipeline did not curate directions.

- H2O + MNXM9303 ⇌ sulfate + MNXM9320 in the intracellular. L-iduronate-2-sulfate 2-sulfohydrolase (EC 3.1.6.13), encoded by Dpse_GA11337. KEGG R07821.
- H2O + MNXM9320 ⇌ α-L-iduronate + MNXM7898 in the intracellular. MNXR60522_i (EC 3.2.1.76), encoded by Dpse_GA19435. KEGG R07822.
- H2O + MNXM9323 ⇌ α-L-iduronate + MNXM9281 in the intracellular. MNXR60521_i (EC 3.2.1.76), encoded by Dpse_GA19435. KEGG R07813.
- H2O + MNXM9281 ⇌ sulfate + MNXM9287 in the intracellular. MNXR17576_i (EC 3.10.1.1), encoded by Dpse_GA12883. KEGG R07814.
- CoA + MNXM9324 ⇌ acetyl-CoA(4-) + MNXM9287 in the intracellular. acetyl_CoA_heparan_alpha_D_glucosaminide_N_acetyltransferase (EC 2.3.1.78), encoded by Dpse_GA19944. KEGG R07815.
- H2O + MNXM7904 ⇌ sulfate + MNXM9280 in the intracellular. N-acetyl-D-glucosamine-6-sulfate 6-sulfohydrolase (EC 3.1.6.14), encoded by Dpse_GA24970. KEGG R07808.
- H2O + MNXM9280 ⇌ N-acetyl-D-galactosamine + MNXM9325 in the intracellular. R07809_c (EC 3.2.1.52), encoded by Dpse_GA12099 or Dpse_GA14705 or Dpse_GA21348 or Dpse_GA26101. KEGG R07809.
- H2O + MNXM7904 ⇌ N-acetyl-D-galactosamine + MNXM9325 in the intracellular. R07810_c (EC 3.2.1.52), encoded by Dpse_GA12099 or Dpse_GA14705 or Dpse_GA21348 or Dpse_GA26101. KEGG R07810.
- H2O + MNXM9267 ⇌ sulfate + MNXM9323 in the intracellular. L-iduronate-2-sulfate 2-sulfohydrolase (EC 3.1.6.13), encoded by Dpse_GA11337. KEGG R07812.
- H2O + MNXM9322 ⇌ MNXM13374 + sulfate in the intracellular. N-acetyl-D-glucosamine-6-sulfate 6-sulfohydrolase (EC 3.1.6.14), encoded by Dpse_GA24970. KEGG R07819.
- H2O + MNXM9338 ⇌ MNXM7904 + D-galactopyranose in the intracellular. R07807_c (EC 3.2.1.23), encoded by Dpse_GA16177 or Dpse_GA25341. KEGG R07807.
- H2O + MNXM9324 ⇌ N-acetyl-D-glucosamine + MNXM9329 in the intracellular. R07816_c (EC 3.2.1.50), encoded by Dpse_GA12255. KEGG R07816.
- H2O + MNXM9339 ⇌ D-glucopyranuronate + MNXM9322 in the intracellular. MNXR17580_i (EC 3.2.1.31), encoded by Dpse_GA13505 or Dpse_GA24063. KEGG R07818.